Organism: Enterobacter cloacae subsp. cloacae ATCC 13047. Proteins placed by automatic annotation (unreviewed entries).

Sub-pathway: 2-hydroxy-3-oxobutyl phosphate from D-ribulose 5-phosphate
Step 1 of 1: 3,4-dihydroxy-2-butanone-4-phosphate synthase (EC 4.1.99.12). Genes: ribB (ECL_04376, A0A0H3CRL5)
  D-ribulose 5-phosphate = (2S)-2-hydroxy-3-oxobutyl phosphate + formate + H(+) [RHEA:18457]

Sub-pathway: 5-amino-6-(D-ribitylamino)uracil from GTP
Step 1 of 4: GTP cyclohydrolase II (EC 3.5.4.25). Genes: ribA (ECL_01744, A0A0H3CJG4)
  GTP + 4 H2O = 2,5-diamino-6-hydroxy-4-(5-phosphoribosylamino)-pyrimidine + formate + 2 phosphate + 3 H(+) [RHEA:23704]
Step 2 of 4: diaminohydroxyphosphoribosylaminopyrimidine deaminase (EC 3.5.4.26); 5-amino-6-(5-phosphoribosylamino)uracil reductase (EC 1.1.1.193). Genes: ECL_01172 (A0A0H3CJJ1)
  2,5-diamino-6-hydroxy-4-(5-phosphoribosylamino)-pyrimidine + H2O + H(+) = 5-amino-6-(5-phospho-D-ribosylamino)uracil + NH4(+) [RHEA:21868]
  5-amino-6-(5-phospho-D-ribitylamino)uracil + NADP(+) = 5-amino-6-(5-phospho-D-ribosylamino)uracil + NADPH + H(+) [RHEA:17845]

Sub-pathway: riboflavin from 2-hydroxy-3-oxobutyl phosphate and 5-amino-6-(D-ribitylamino)uracil
Step 1 of 2: 6,7-dimethyl-8-ribityllumazine synthase (EC 2.5.1.78). Genes: ribH (ECL_01173, A0A0H3CFS2)
  (2S)-2-hydroxy-3-oxobutyl phosphate + 5-amino-6-(D-ribitylamino)uracil = 6,7-dimethyl-8-(1-D-ribityl)lumazine + phosphate + 2 H2O + H(+) [RHEA:26152]
Step 2 of 2: riboflavin synthase (EC 2.5.1.9). Genes: ECL_02345 (A0A0H3CMS7)
  2 6,7-dimethyl-8-(1-D-ribityl)lumazine + H(+) = 5-amino-6-(D-ribitylamino)uracil + riboflavin [RHEA:20772]

Pathway: riboflavin biosynthesis (cofactor biosynthesis) in Enterobacter cloacae subsp. cloacae ATCC 13047.
